Energy Metabolism in Lihuaxuella thermophila DSM 46701
Subsystem of EMBL GEMs Lihuaxuella thermophila DSM 46701, a genome-scale metabolic model of Lihuaxuella thermophila DSM 46701. It holds 4 reactions and 3 genes.
The model file names no subsystems; reactions are grouped by the subsystem or pathway that their identifiers have in BiGG, VMH, KEGG or MetaCyc, so a group may be only a fragment of its pathway.

1. Menaquinone:FAD oxidoreductase
   FADH2 + Menaquinone 8 => FAD + Menaquinol 8  (cytosol)
   Genes: WP_089965051.1 and WP_089972964.1 and WP_089972967.1

2. Quinon:iron(III) oxidoreductase
   2 Fe3+ [extracellular space] + Ubiquinol [cytosol] => 2 Fe2+ [extracellular space] + 2 H+ [extracellular space] + Ubiquinone [cytosol]

3. Flavodoxin : nadp reductase
   2 Flavodoxin reduced + H+ + NADH + 2 NADP+ <=> 2 Flavodoxin semi oxidized + NAD+ + 2 NADPH  (cytosol)

4. NAD:FAD oxidoreductase
   FADH2 + 2 NAD+ + Ferredoxin (reduced form 4:2) <=> FAD + 2 NADH + Ferredoxin (oxidized form 4:2)  (cytosol)
   Genes: WP_089972964.1 and WP_089972967.1